# Methane metabolism - Ignicoccus hospitalis
KEGG pathway iho00680
Organism: Ignicoccus hospitalis (Prokaryotes > Archaea > Thermoproteota > Ignicoccus)
Genes are placed on KEGG's reference pathway by orthology. The organism may not use every step.
Class: Metabolism > Energy metabolism

Methane is metabolized principally by methanotrophs and methanogens in the global carbon cycle. Methanotrophs consume methane as the only source of carbon, while methanogens produce methane as a metabolic byproduct. Methylotrophs, which are microorganisms that can obtain energy for growth by oxidizing one-carbon compounds, such as methanol and methane, are situated between methanotrophs and methanogens. Methanogens can obtain energy for growth by converting a limited number of substrates to methane under anaerobic conditions. Three types of methanogenic pathways are known: CO2 to methane, methanol to methane, and acetate to methane. Methanogens use 2-mercaptoethanesulfonate (CoM; coenzyme M) as the terminal methyl carrier in methanogenesis and have four enzymes for CoM biosynthesis. Coenzyme B-Coenzyme M heterodisulfide reductase (Hdr), requiring for the final reaction steps of methanogenic pathway, is divided into two types: cytoplasmic HdrABC in most methanogens and membrane-bound HdrED in Methanosarcina species. In methanotrophs and methyltrophs methane is oxidized to form formaldehyde, which is at the diverging point for further oxidation to CO2 for energy source and assimilation for biosynthesis. There are three pathways that convert formaldehyde to C2 or C3 compounds: serine pathway, ribulose monophosphate pathway, and xylulose monophosphate pathway. The first two pathways are found in prokaryotes and the third is found in yeast. As a special case of methylotrophs, various amines can be used as carbon sources in trimethylamine metabolism.

[Serine biosynthesis, glycerate-3P => serine (module M00020, partly present)]
1. 3-Phospho-D-glycerate => 3-Phosphonooxypyruvate. 3-Phospho-D-glycerate + NAD+ <=> 3-Phosphonooxypyruvate + NADH + H+ (R01513, EC 1.1.1.95). Catalysed by D-3-phosphoglycerate dehydrogenase / 2-oxoglutarate reductase: Igni_0383.
2. 3-Phosphonooxypyruvate => O-Phospho-L-serine. Reaction R04173. No gene is listed for this step.
3. O-Phospho-L-serine => L-Serine. O-Phospho-L-serine + H2O <=> L-Serine + Orthophosphate (R00582, EC 3.1.3.3). Catalysed by phosphoserine phosphatase: Igni_0986, Igni_0242.

[Further reactions]
Glycine => L-Serine. 5,10-Methylenetetrahydrofolate + Glycine + H2O <=> Tetrahydrofolate + L-Serine (R00945, EC 2.1.2.1). Catalysed by glycine hydroxymethyltransferase: Igni_1091.
2-Phospho-D-glycerate <=> Phosphoenolpyruvate. 2-Phospho-D-glycerate <=> Phosphoenolpyruvate + H2O (R00658, EC 4.2.1.11). Catalysed by enolase 1/2/3: Igni_1007.
Phosphoenolpyruvate => Oxaloacetate. Orthophosphate + Oxaloacetate <=> H2O + Phosphoenolpyruvate + CO2 (R00345, EC 4.1.1.31). Catalysed by phosphoenolpyruvate carboxylase: Igni_0341.
Oxaloacetate => (S)-Malate. (S)-Malate + NAD+ <=> Oxaloacetate + NADH + H+ (R00342, EC 1.1.1.37). Catalysed by malate dehydrogenase: Igni_1263.
Coenzyme M 7-mercaptoheptanoylthreonine-phosphate heterodisulfide => Coenzyme B + Coenzyme M. Coenzyme B + Coenzyme M + 2 Reduced ferredoxin + 2 CO2 + 2 H+ <=> Coenzyme M 7-mercaptoheptanoylthreonine-phosphate heterodisulfide + 2 Oxidized ferredoxin + 2 Formate (R11944, EC 1.8.98.6). Catalysed by formate dehydrogenase (coenzyme F420) alpha subunit: Igni_1101.
Acetate <=> Acetyl-CoA. ATP + Acetate + CoA <=> AMP + Diphosphate + Acetyl-CoA (R00235, EC 6.2.1.1). Catalysed by acetyl-CoA synthetase: Igni_0256.
(2R)-3-Sulfolactate => 3-Sulfopyruvate. (2R)-3-Sulfolactate + NAD+ <=> 3-Sulfopyruvate + NADH + H+ (R07136, EC 1.1.1.37). Catalysed by malate dehydrogenase: Igni_1263.
Glycerone phosphate <=> D-Fructose 1,6-bisphosphate. D-Fructose 1,6-bisphosphate <=> Glycerone phosphate + D-Glyceraldehyde 3-phosphate (R01068, EC 4.1.2.13). Catalysed by fructose 1,6-bisphosphate aldolase/phosphatase: Igni_0363.
D-Fructose 1,6-bisphosphate => D-Fructose 6-phosphate. D-Fructose 1,6-bisphosphate + H2O <=> D-Fructose 6-phosphate + Orthophosphate (R00762, EC 3.1.3.11). Catalysed by fructose 1,6-bisphosphate aldolase/phosphatase: Igni_0363.
D-Ribulose 5-phosphate + Formaldehyde <=> D-arabino-Hex-3-ulose 6-phosphate (R05338, EC 4.1.2.43). Catalysed by 3-hexulose-6-phosphate synthase: Igni_0269.
D-arabino-Hex-3-ulose 6-phosphate <=> D-Fructose 6-phosphate (R05339, EC 5.3.1.27). Catalysed by 6-phospho-3-hexuloisomerase: Igni_0788.
L-Serine => 5,10-Methylenetetrahydromethanopterin. L-Serine + 5,6,7,8-Tetrahydromethanopterin <=> 5,10-Methylenetetrahydromethanopterin + Glycine + H2O (R09099, EC 2.1.2.1). Catalysed by glycine hydroxymethyltransferase: Igni_1091.
2-Phospho-D-glycerate <=> 3-Phospho-D-glycerate (R01518, EC 5.4.2.12). Catalysed by 2,3-bisphosphoglycerate-independent phosphoglycerate mutase: Igni_1374.
Formate => CO2. Formate + Coenzyme F420 <=> CO2 + Reduced coenzyme F420 (R10797, EC 1.17.98.3). Catalysed by formate dehydrogenase (coenzyme F420) alpha subunit: Igni_1101.
Acetyl-CoA => Pyruvate. 2 Reduced ferredoxin + Acetyl-CoA + CO2 + 2 H+ <=> 2 Oxidized ferredoxin + Pyruvate + CoA (R01196, EC 1.2.7.1). Catalysed by pyruvate ferredoxin oxidoreductase alpha subunit: Igni_1258; pyruvate ferredoxin oxidoreductase beta subunit: Igni_1259; pyruvate ferredoxin oxidoreductase delta subunit: Igni_1257; pyruvate ferredoxin oxidoreductase gamma subunit: Igni_1256.
Pyruvate => Phosphoenolpyruvate. ATP + Pyruvate + H2O <=> AMP + Phosphoenolpyruvate + Orthophosphate (R00199, EC 2.7.9.2). Catalysed by pyruvate, water dikinase: Igni_1113.
Methylamine => N-Methyl-L-glutamate. Methylamine + L-Glutamate <=> Ammonia + N-Methyl-L-glutamate (R01586, EC 2.1.1.21). Catalysed by methylamine---glutamate N-methyltransferase subunit A: Igni_0407.

[Compounds on the reference map, across all species]
CO2; Pyruvate; Acetyl-CoA; Acetate; Oxaloacetate; Glycine; Glyoxylate; Formate; L-Serine; Formaldehyde; Phosphoenolpyruvate; L-Tyrosine; D-Fructose 6-phosphate; Tetrahydrofolate; Glycerone phosphate; D-Glyceraldehyde 3-phosphate; Methanol; 5,10-Methylenetetrahydrofolate; (S)-Malate; Hydroxypyruvate; Glycerone; 3-Phospho-D-glycerate; D-Ribulose 5-phosphate; Methylamine; Acetyl phosphate; D-Xylulose 5-phosphate; CO; D-Glycerate; 2-Oxoadipate; D-Fructose 1,6-bisphosphate; Tyramine; Dimethylamine; Trimethylamine; Sulfoacetaldehyde; 2-Phospho-D-glycerate; Methanofuran; Coenzyme F420; Formylmethanofuran; O-Phospho-L-serine; S-Formylglutathione; N-Methyl-L-glutamate; Reduced coenzyme F420; Trimethylamine N-oxide; 5,6,7,8-Tetrahydromethanopterin; 5-Formyl-5,6,7,8-tetrahydromethanopterin; Methane; 3-Phosphonooxypyruvate; Coenzyme M; 2-(Methylthio)ethanesulfonate; 5,10-Methenyltetrahydromethanopterin; L-Malyl-CoA; 5,10-Methylenetetrahydromethanopterin; 5-Methyl-5,6,7,8-tetrahydromethanopterin; Coenzyme B; 5-Amino-6-(1-D-ribitylamino)uracil; Coenzyme M 7-mercaptoheptanoylthreonine-phosphate heterodisulfide; 3-Sulfopyruvate; D-arabino-Hex-3-ulose 6-phosphate; (2R)-O-Phospho-3-sulfolactate; (2R)-3-Sulfolactate; S-(Hydroxymethyl)glutathione; (R)-(Homo)2-citrate; 2-Oxopimelate; 2-Oxosuberate; 7-Oxoheptanoic acid; 7-Mercaptoheptanoic acid; 7-Mercaptoheptanoylthreonine; (-)-threo-Iso(homo)2-citrate; (R)-(Homo)3-citrate; (-)-threo-Iso(homo)3-citrate; 5-Methyl-H4SPT; Tetrahydrosarcinapterin; Coenzyme F420-3; Coenzyme F420-1; Coenzyme F420-0; 7,8-Didemethyl-8-hydroxy-5-deazariboflavin; (2S)-Lactyl-2-diphospho-5'-guanosine; (2S)-2-Phospholactate; cis-(Homo)2-aconitate; cis-(Homo)3-aconitate; gamma-Glutamyltyramine; (5-Formylfuran-3-yl)methyl phosphate; [5-(Aminomethyl)furan-3-yl]methyl phosphate; [5-(Aminomethyl)furan-3-yl]methyl diphosphate; (4-{4-[2-(gamma-L-Glutamylamino)ethyl]phenoxymethyl}furan-2-yl)methanamine; 5-Amino-5-(4-hydroxybenzyl)-6-(D-ribitylimino)-5,6-dihydrouracil; Dehydro coenzyme F420-0; Enolpyruvoyl-2-diphospho-5'-guanosine

[Related pathways]
Glycolysis / Gluconeogenesis; Pentose phosphate pathway; Glycine, serine and threonine metabolism; Lysine biosynthesis; Glyoxylate and dicarboxylate metabolism; Other carbon fixation pathways; Riboflavin metabolism; Folate biosynthesis; Nitrogen metabolism; Sulfur metabolism
